Plant reproduction
Chenopodium quinoa, MapMan bin assignment (MapMan store resource 546)

Identifier: 28
Child terms with annotated genes: Plant reproduction > flowering (81); Plant reproduction > gametogenesis (25); Plant reproduction > fertilization (20); Plant reproduction > embryogenesis (6); Plant reproduction > endosperm formation (2); Plant reproduction > seed maturation (8)

Plant reproduction > flowering (81):
aur62001241-ra aur62032216-ra aur62033965-ra aur62023118-ra aur62022652-ra aur62009484-ra aur62013052-ra aur62010060-ra aur62036780-ra aur62039984-ra aur62033497-ra aur62033319-ra aur62029071-ra aur62039674-ra aur62000088-ra aur62039258-ra aur62040157-ra aur62033197-ra aur62021217-ra aur62003603-ra aur62003073-ra aur62036157-ra aur62000271-ra aur62039217-ra aur62043270-ra
aur62037903-ra aur62016232-ra aur62020307-ra aur62039650-ra aur62044212-ra aur62019260-ra aur62028030-ra aur62028906-ra aur62014442-ra aur62009440-ra aur62034559-ra aur62039216-ra aur62014063-ra aur62043310-ra aur62001059-ra aur62038133-ra aur62013427-ra aur62040293-ra aur62009485-ra aur62033340-ra aur62006619-ra aur62024617-ra aur62009771-ra aur62019478-ra aur62004612-ra
aur62004893-ra aur62017047-ra aur62003535-ra aur62005644-ra aur62005403-ra aur62043582-ra aur62023163-ra aur62027882-ra aur62035217-ra aur62024338-ra aur62007887-ra aur62016010-ra aur62017914-ra aur62004326-ra aur62032129-ra aur62017849-ra aur62020695-ra aur62003658-ra aur62021535-ra aur62037187-ra aur62007716-ra aur62013917-ra aur62006319-ra aur62014852-ra aur62009821-ra
aur62007888-ra aur62026878-ra aur62028545-ra aur62023162-ra aur62026360-ra aur62019043-ra

Plant reproduction > gametogenesis (25):
aur62018568-ra, aur62034232-ra, aur62006079-ra, aur62020203-ra, aur62015550-ra, aur62008420-ra, aur62001642-ra, aur62033187-ra, aur62020850-ra, aur62030687-ra, aur62001579-ra, aur62010456-ra, aur62038176-ra, aur62036332-ra, aur62044631-ra, aur62019415-ra, aur62029351-ra, aur62019989-ra, aur62002160-ra, aur62033207-ra, aur62021674-ra, aur62030456-ra, aur62038075-ra, aur62033209-ra, aur62020135-ra

Plant reproduction > fertilization (20):
aur62000197-ra, aur62000200-ra, aur62003503-ra, aur62003730-ra, aur62004111-ra, aur62006156-ra, aur62006548-ra, aur62007625-ra, aur62008950-ra, aur62014551-ra, aur62017034-ra, aur62017809-ra, aur62018094-ra, aur62019334-ra, aur62023637-ra, aur62032020-ra, aur62032793-ra, aur62035243-ra, aur62037708-ra, aur62040231-ra

Plant reproduction > embryogenesis (6):
- aur62004280-ra
- aur62010918-ra
- aur62010999-ra
- aur62021431-ra
- aur62021510-ra
- aur62033377-ra

Plant reproduction > endosperm formation (2):
- aur62024039-ra
- aur62040425-ra

Plant reproduction > seed maturation (8):
aur62031814-ra, aur62041079-ra, aur62021813-ra, aur62008894-ra, aur62012833-ra, aur62037841-ra, aur62012847-ra, aur62021825-ra
